Organism: Cylindrospermum stagnale PCC 7417. Proteins placed by automatic annotation (unreviewed entries).

Sub-pathway: D-glyceraldehyde 3-phosphate and glycerone phosphate from D-glucose
Step 2 of 4: glucose-6-phosphate isomerase (EC 5.3.1.9). Genes: pgi (Cylst_4952, K9X3F0)
  alpha-D-glucose 6-phosphate = beta-D-fructose 6-phosphate [RHEA:11816]
Step 4 of 4: fructose-bisphosphate aldolase (EC 4.1.2.13). Genes: Cylst_6182 (K9X6N7)
  beta-D-fructose 1,6-bisphosphate = D-glyceraldehyde 3-phosphate + dihydroxyacetone phosphate [RHEA:14729]

Sub-pathway: D-glyceraldehyde 3-phosphate from glycerone phosphate
Step 1 of 1: triose-phosphate isomerase (EC 5.3.1.1). Genes: tpiA (Cylst_4505, K9X3D0)
  D-glyceraldehyde 3-phosphate = dihydroxyacetone phosphate [RHEA:18585]

Sub-pathway: pyruvate from D-glyceraldehyde 3-phosphate
Step 2 of 5: phosphoglycerate kinase (EC 2.7.2.3). Genes: pgk (Cylst_0354, K9WSF8)
  (2R)-3-phosphoglycerate + ATP = (2R)-3-phospho-glyceroyl phosphate + ADP [RHEA:14801]
Step 3 of 5: phosphoglycerate mutase (2,3-diphosphoglycerate-dependent) (EC 5.4.2.11); phosphoglycerate mutase (2,3-diphosphoglycerate-independent) (EC 5.4.2.12). Genes: gpmI (Cylst_3012, K9WYB4)
  (2R)-2-phosphoglycerate = (2R)-3-phosphoglycerate [RHEA:15901]
Step 4 of 5: phosphopyruvate hydratase (EC 4.2.1.11). Genes: eno (Cylst_5644, K9X6C6)
  (2R)-2-phosphoglycerate = phosphoenolpyruvate + H2O [RHEA:10164]
Step 5 of 5: pyruvate kinase (EC 2.7.1.40). Genes: Cylst_1406 (K9WU20)
  pyruvate + ATP = phosphoenolpyruvate + ADP + H(+) [RHEA:18157]

Pathway: glycolysis (carbohydrate degradation) in Cylindrospermum stagnale PCC 7417.
